Organism: Labedella endophytica. Proteins placed by automatic annotation (unreviewed entries).

Sub-pathway: CoA from (R)-pantothenate
Step 1 of 5: pantothenate kinase (EC 2.7.1.33). Genes: coaA (ELQ94_11330, A0A433JQL7)
  (R)-pantothenate + ATP = (R)-4'-phosphopantothenate + ADP + H(+) [RHEA:16373]
Step 3 of 5: phosphopantothenoylcysteine decarboxylase (EC 4.1.1.36); phosphopantothenate--cysteine ligase (CTP) (EC 6.3.2.5). Genes: coaBC (ELQ94_00420, A0A433JXH5)
  N-[(R)-4-phosphopantothenoyl]-L-cysteine + H(+) = (R)-4'-phosphopantetheine + CO2 [RHEA:16793]
  (R)-4'-phosphopantothenate + L-cysteine + CTP = N-[(R)-4-phosphopantothenoyl]-L-cysteine + CMP + diphosphate + H(+) [RHEA:19397]
Step 4 of 5: pantetheine-phosphate adenylyltransferase (EC 2.7.7.3). Genes: coaD (ELQ94_15655, A0A433JN98)
  (R)-4'-phosphopantetheine + ATP + H(+) = 3'-dephospho-CoA + diphosphate [RHEA:19801]
Step 5 of 5: dephospho-CoA kinase (EC 2.7.1.24). Genes: coaE (ELQ94_03740, A0A3S0VAG7)
  3'-dephospho-CoA + ATP = ADP + CoA + H(+) [RHEA:18245]

Pathway: coenzyme A biosynthesis (cofactor biosynthesis) in Labedella endophytica.
